MapMan bin: Phytohormone action > gibberellin > modification and degradation
Species: Carpinus fangiana
Database: MapMan bin assignment (PLAZA 5.0)
Identifier: 11.6.3
Parent bin: Phytohormone action > gibberellin
Child terms with annotated genes: Phytohormone action > gibberellin > modification and degradation > SAM-dependent carboxyl methyltransferase (GAMT) (2); Phytohormone action > gibberellin > modification and degradation > gibberellin-A12 hydration enzyme (GAS2) (1); Phytohormone action > gibberellin > modification and degradation > gibberellin 2-oxidase (Ga2-Ox) (6)

Phytohormone action > gibberellin > modification and degradation > SAM-dependent carboxyl methyltransferase (GAMT) (2):
- Cfa009522
- Cfa020274

Phytohormone action > gibberellin > modification and degradation > gibberellin-A12 hydration enzyme (GAS2) (1):
Cfa016466

Phytohormone action > gibberellin > modification and degradation > gibberellin 2-oxidase (Ga2-Ox) (6):
- Cfa019456
- Cfa015685
- Cfa005748
- Cfa004849
- Cfa000941
- Cfa015684
